Protein biosynthesis > ribosome biogenesis > rRNA biosynthesis > ITS2 rRNA removal > rRNA processing factor (APUM24)
Arabidopsis thaliana, MapMan bin assignment (MapMan store resource 532)

Identifier: 17.1.1.9.3
Parent bin: Protein biosynthesis > ribosome biogenesis > rRNA biosynthesis > ITS2 rRNA removal

Genes assigned to this bin (1):
- PUM24 (pumilio 24)
